# Glycine, serine and threonine metabolism - Methanolobus zinderi
KEGG pathway mzi00260
Organism: Methanolobus zinderi (Prokaryotes > Archaea > Methanobacteriota > Methanolobus)
The steps and any description are KEGG's general ones. This genome's genes are matched to them by orthology.
Only part of this genome's gene assignments is listed here.
Class: Metabolism > Amino acid metabolism

Threonine biosynthesis, aspartate => homoserine => threonine (module M00018, partly present):
Step 1: L-Aspartate => 4-Phospho-L-aspartate. ATP + L-Aspartate <=> ADP + 4-Phospho-L-aspartate (R00480, EC 2.7.2.4). Catalysed by aspartate kinase: HWN40_11335.
Step 2: 4-Phospho-L-aspartate => L-Aspartate 4-semialdehyde. L-Aspartate 4-semialdehyde + Orthophosphate + NADP+ <=> 4-Phospho-L-aspartate + NADPH + H+ (R02291, EC 1.2.1.11). Catalysed by aspartate-semialdehyde dehydrogenase: asd (HWN40_12570).
Step 3: L-Aspartate 4-semialdehyde <=> L-Homoserine. L-Homoserine + NAD+ <=> L-Aspartate 4-semialdehyde + NADH + H+ (R01773, EC 1.1.1.3). Catalysed by homoserine dehydrogenase: HWN40_04570. Alternatively: L-Homoserine + NADP+ <=> L-Aspartate 4-semialdehyde + NADPH + H+ (R01775, EC 1.1.1.3). Catalysed by homoserine dehydrogenase: HWN40_04570.
Step 4: L-Homoserine => O-Phospho-L-homoserine. Reaction R01771.
Step 5: O-Phospho-L-homoserine => L-Threonine. O-Phospho-L-homoserine + H2O <=> L-Threonine + Orthophosphate (R01466, EC 4.2.3.1). Catalysed by threonine synthase: thrC (HWN40_06050), HWN40_06860.

Serine biosynthesis, glycerate-3P => serine (module M00020, partly present):
Step 1: 3-Phospho-D-glycerate <=> 3-Phosphonooxypyruvate. 3-Phospho-D-glycerate + NAD+ <=> 3-Phosphonooxypyruvate + NADH + H+ (R01513, EC 1.1.1.95). Catalysed by D-3-phosphoglycerate dehydrogenase / 2-oxoglutarate reductase: HWN40_04290.
Step 2: 3-Phosphonooxypyruvate <=> O-Phospho-L-serine. Reaction R04173.
Step 3: O-Phospho-L-serine => L-Serine. O-Phospho-L-serine + H2O <=> L-Serine + Orthophosphate (R00582, EC 3.1.3.3). Catalysed by phosphoserine phosphatase: serB (HWN40_01485).

Further reactions:
Glycine <=> L-Serine. 5,10-Methylenetetrahydrofolate + Glycine + H2O <=> Tetrahydrofolate + L-Serine (R00945, EC 2.1.2.1). Catalysed by glycine hydroxymethyltransferase: HWN40_12995.
L-Serine => L-Tryptophan. L-Serine + Indoleglycerol phosphate <=> L-Tryptophan + D-Glyceraldehyde 3-phosphate + H2O (R02722, EC 4.2.1.20). Catalysed by tryptophan synthase alpha chain: HWN40_05035; tryptophan synthase beta chain: trpB (HWN40_05040); tryptophan synthase beta chain: HWN40_09230.
D-Glycerate => 2-Phospho-D-glycerate. D-Glycerate + ATP <=> 2-Phospho-D-glycerate + ADP (R08572, EC 2.7.1.165). Catalysed by glycerate 2-kinase: HWN40_03295.
2-Phospho-D-glycerate <=> 3-Phospho-D-glycerate (R01518, EC 5.4.2.12). Catalysed by 2,3-bisphosphoglycerate-independent phosphoglycerate mutase: HWN40_00325; 2,3-bisphosphoglycerate-independent phosphoglycerate mutase: HWN40_11345.
